Betaine biosynthesis via choline pathway in Pseudomonas prosekii

Class: Amine and polyamine biosynthesis. Proteins placed by automatic annotation (unreviewed entries).

Sub-pathway: betaine from betaine aldehyde
Step 1 of 1: betaine-aldehyde dehydrogenase (EC 1.2.1.8); choline dehydrogenase (EC 1.1.99.1). Genes: betA (CS078_03095, A0A3L8CQ87)
  betaine aldehyde + NAD(+) + H2O = glycine betaine + NADH + 2 H(+) [RHEA:15305]
  choline + A = betaine aldehyde + AH2 [RHEA:17433]

Not placed at a step:
Other members. Genes: betI (CS078_03110, A0A3L8CWR1)
